(S)-allantoin degradation in [Torrubiella] hemipterigena

Class: Nitrogen metabolism. Proteins placed by automatic annotation (unreviewed entries).

Sub-pathway: allantoate from (S)-allantoin
Step 1 of 1: allantoinase (EC 3.5.2.5). Genes: VHEMI10296 (A0A0A1TRM8)
  (S)-allantoin + H2O = allantoate + H(+) [RHEA:17029]
